Organism: Trifolium pratense
Source: MapMan bin assignment (PLAZA 5.0)

Genes assigned to this bin (2):
- TPR.G16992
- TPR.G5472

MapMan bin: Protein modification > glycosylation > N-linked glycosylation > oligosaccharyl transferase (OST) complex > component OST3/6
Identifier: 18.1.1.5.3
Parent bin: Protein modification > glycosylation > N-linked glycosylation > oligosaccharyl transferase (OST) complex
